Organism: Jeotgalibaca dankookensis. Proteins placed by automatic annotation (unreviewed entries).

Sub-pathway: D-glyceraldehyde 3-phosphate and acetaldehyde from 2-deoxy-alpha-D-ribose 1-phosphate
Step 2 of 2: deoxyribose-phosphate aldolase (EC 4.1.2.4). Genes: deoC1 (BW727_100876, A0A1S6IP19), deoC (BW727_101964, A0A1S6IRW5)
  2-deoxy-D-ribose 5-phosphate = D-glyceraldehyde 3-phosphate + acetaldehyde [RHEA:12821]

Pathway: 2-deoxy-D-ribose 1-phosphate degradation (carbohydrate degradation) in Jeotgalibaca dankookensis.
